AMP biosynthesis via salvage pathway in Chrysochromulina tobinii

Class: Purine metabolism. Proteins placed by automatic annotation (unreviewed entries).

Sub-pathway: AMP from adenosine
Step 1 of 1: adenosine kinase (EC 2.7.1.20). Genes: Ctob_005034 (A0A0M0JKT9)
  adenosine + ATP = AMP + ADP + H(+) [RHEA:20824]
